Betaine biosynthesis via choline pathway in Oryzias javanicus

Class: Amine and polyamine biosynthesis. Proteins placed by automatic annotation (unreviewed entries).

Sub-pathway: betaine aldehyde from choline (cytochrome c reductase route)
Step 1 of 1: choline dehydrogenase (EC 1.1.99.1). Genes: OJAV_G00063200 (A0A3S2PA76)
  choline + A = betaine aldehyde + AH2 [RHEA:17433]
